Organism: Homo sapiens
Evidence: text mining, prediction, high-throughput screens or automatic expansion of pathway diagrams; not curated as such by hand

Text-mined or predicted regulation:
Transcription factors without a cited paper, each regulates transcription of [this gene product]: CEBPA, CTCF, EGR1, FOS, GATA3, HNF4A, PRDM14, STAT1, TFAP2C [PAZAR, DoRothEA confidence D]; FOXA1 [ARACNe-GTEx, PAZAR, DoRothEA confidence D]; HOXB7, LEF1, NR5A2 [ReMap, DoRothEA confidence D]

Target: ARHGEF38
Identifier: Q9NXL2
Protein name: Rho guanine nucleotide exchange factor 38